IMP biosynthesis via salvage pathway in Leptospira noumeaensis

Class: Purine metabolism. Proteins placed by automatic annotation (unreviewed entries).

Sub-pathway: IMP from hypoxanthine
Step 1 of 1: hypoxanthine phosphoribosyltransferase (EC 2.4.2.8). Genes: hpt (EHQ24_09700, A0A4R9I633)
  GMP + diphosphate = guanine + 5-phospho-alpha-D-ribose 1-diphosphate [RHEA:25424]
  IMP + diphosphate = hypoxanthine + 5-phospho-alpha-D-ribose 1-diphosphate [RHEA:17973]
